Carbamoyl phosphate degradation in Listeria monocytogenes EGD-e

Class: Metabolic intermediate metabolism. Proteins placed by automatic annotation (unreviewed entries).

Sub-pathway: CO(2) and NH(3) from carbamoyl phosphate
Step 1 of 1: carbamate kinase (EC 2.7.2.2). Genes: lmo0039 (Q8YAS4)
  hydrogencarbonate + NH4(+) + ATP = carbamoyl phosphate + ADP + H2O + H(+) [RHEA:10152]
